EMBL GEMs Pseudomonas saudiphocaensis 20 BN: Transport, Outer Membrane Porin
Organism: Pseudomonas saudiphocaensis 20 BN
150 reactions and 11 genes.
The model file names no subsystems; reactions are grouped by the subsystem or pathway that their identifiers have in BiGG, VMH, KEGG or MetaCyc, so a group may be only a fragment of its pathway.

- (S)-Propane-1,2-diol [extracellular space] <=> (S)-Propane-1,2-diol [periplasm]. (S)-Propane-1,2-diol transport via diffusion (extracellular to periplasm), encoded by WP_037023204.1.
- 3,4-Dihydroxyphenylacetaldehyde [extracellular space] <=> 3,4-Dihydroxyphenylacetaldehyde [periplasm]. Dihydroxyphenylacetaldehyde transport via diffusion (extracellular to periplasm), encoded by WP_037023204.1.
- 3-Hydroxypropanoate [extracellular space] <=> 3-Hydroxypropanoate [periplasm]. 3-hydroxypropionate transport via diffusion (extracellular to periplasm), encoded by WP_037023204.1.
- L-alanine-D-glutamate-meso-2,6-diaminoheptanedioate [extracellular space] <=> L-alanine-D-glutamate-meso-2,6-diaminoheptanedioate [periplasm]. LalaDgluMdap (tripeptide) transport via diffusion (extracellular to periplasm), encoded by WP_037023204.1.
- L-alanine-D-glutamate-meso-2,6-diaminoheptanedioate-D-alanine [extracellular space] <=> L-alanine-D-glutamate-meso-2,6-diaminoheptanedioate-D-alanine [periplasm]. LalaDgluMdapDala (pentapeptide) transport via diffusion (extracellular to periplasm), encoded by WP_037023204.1.
- 4-Aminobutanoate [extracellular space] <=> 4-Aminobutanoate [periplasm]. 4-aminobutyrate transport via diffusion (extracellular to periplasm), encoded by WP_037023204.1.
- Acetoacetate [extracellular space] <=> Acetoacetate [periplasm]. Acetoacetate transport via diffusion (extracellular to periplasm), encoded by WP_037023204.1.
- Acetaldehyde [extracellular space] <=> Acetaldehyde [periplasm]. Acetaldehyde transport via diffusion (extracellular to periplasm), encoded by WP_037023204.1.
- Cis-Aconitate [extracellular space] <=> Cis-Aconitate [periplasm]. Cisaconitat transport via diffusion extracellular to periplasm, encoded by WP_037022286.1.
- Acetate [extracellular space] <=> Acetate [periplasm]. Acetate transport via diffusion (extracellular to periplasm), encoded by WP_037022482.1 or WP_037023204.1 or WP_037023347.1.
- Adenine [extracellular space] <=> Adenine [periplasm]. Adenine transport via diffusion (extracellular to periplasm), encoded by WP_037023204.1.
- Agmatine [extracellular space] <=> Agmatine [periplasm]. Agmatine transport via diffusion (extracellular to periplasm), encoded by WP_037023204.1.
- D-Alanyl-D-alanine [extracellular space] <=> D-Alanyl-D-alanine [periplasm]. D-alanyl-D-alanine (DalaDala) transport via diffusion (extracellular to periplasm), encoded by WP_037023204.1.
- L-Alanine [extracellular space] <=> L-Alanine [periplasm]. L-alanine transport via diffusion (extracellular to periplasm), encoded by WP_037023204.1.
- N-Acetyl-D-glucosamine(anhydrous)N-Acetylmuramic acid [extracellular space] <=> N-Acetyl-D-glucosamine(anhydrous)N-Acetylmuramic acid [periplasm]. GlcNAc-anhMurNAc transport via diffusion (extracellular to periplasm), encoded by WP_037023204.1.
- L-Arabinose [extracellular space] <=> L-Arabinose [periplasm]. L-arabinose transport via diffusion (extracellular to periplasm), encoded by WP_037023204.1.
- L-Arginine [extracellular space] <=> L-Arginine [periplasm]. L-arginine transport via diffusion (extracellular to periplasm), encoded by WP_037022753.1 or WP_037023204.1.
- L-Asparagine [extracellular space] <=> L-Asparagine [periplasm]. L-asparagine transport via diffusion (extracellular to periplasm), encoded by WP_037023204.1.
- Arsenite [extracellular space] <=> Arsenite [periplasm]. Arsenite transport via diffusion (extracellular to periplasm), encoded by WP_037023204.1.
- L-Aspartate [extracellular space] <=> L-Aspartate [periplasm]. L-aspartate transport via diffusion (extracellular to periplasm), encoded by WP_037023204.1.
- Butanesulfonate [extracellular space] <=> Butanesulfonate [periplasm]. Butanesulfonate transport via diffusion (extracellular to periplasm), encoded by WP_037022482.1 or WP_037023204.1 or WP_037023347.1.
- Butyrate (n-C4:0) [extracellular space] <=> Butyrate (n-C4:0) [periplasm]. Butyrate transport via diffusion (extracellular to periplasm), encoded by WP_037022482.1 or WP_037023204.1 or WP_037023347.1.
- Calcium [extracellular space] <=> Calcium [periplasm]. Calcium (Ca+2) transport via diffusion (extracellular to periplasm) (EC 3.6.3.8), encoded by WP_037022482.1 or WP_037023204.1 or WP_037023347.1.
- Cadmium [extracellular space] <=> Cadmium [periplasm]. Cadmium (Cd+2) transport via diffusion (extracellular to periplasm), encoded by WP_037022482.1 or WP_037023204.1 or WP_037023347.1.
- Cys-Gly [extracellular space] <=> Cys-Gly [periplasm]. L-Cysteinylglycine transport via diffusion (extracellular to periplasm), encoded by WP_037023204.1.
- Choline [extracellular space] <=> Choline [periplasm]. Choline transport via diffusion (extracellular to periplasm), encoded by WP_037023204.1.
- N,N'-diacetylchitobiose [extracellular space] <=> N,N'-diacetylchitobiose [periplasm]. Chitobiose transport via diffusion (extracellular to periplasm), encoded by WP_037023204.1.
- Citrate [extracellular space] <=> Citrate [periplasm]. Citrate transport via diffusion (extracellular to periplasm), encoded by WP_037022286.1 or WP_037023204.1.
- Chloride [extracellular space] <=> Chloride [periplasm]. Chloride (Cl-1) transport via diffusion (extracellular to periplasm), encoded by WP_037022482.1 or WP_037023204.1 or WP_037023347.1.
- Chloramphenicol [extracellular space] <=> Chloramphenicol [periplasm]. Chloramphenicol transport via diffusion (extracellular to periplasm), encoded by WP_037023204.1.
- CO2 [extracellular space] <=> CO2 [periplasm]. CO2 transport via diffusion (extracellular to periplasm), encoded by WP_037022482.1 or WP_037023204.1 or WP_037023347.1.
- Co2+ [extracellular space] <=> Co2+ [periplasm]. Cobalt (Co+2) transport via diffusion (extracellular to periplasm), encoded by WP_037022482.1 or WP_037023204.1 or WP_037023347.1.
- Cu2+ [extracellular space] <=> Cu2+ [periplasm]. Copper (Cu+2) transport via diffusion (extracellular to periplasm), encoded by WP_037022482.1 or WP_037023204.1 or WP_037023347.1.
- Cu+ [extracellular space] <=> Cu+ [periplasm]. Copper (Cu+1) transport via diffusion (extracellular to periplasm), encoded by WP_037022482.1 or WP_037023204.1 or WP_037023347.1.
- Hydrogen cyanide [extracellular space] <=> Hydrogen cyanide [periplasm]. Cyanide transport via diffusion (extracellular to periplasm), encoded by WP_037023204.1.
- Cyanate [extracellular space] <=> Cyanate [periplasm]. Cyanate transport via diffusion (extracellular to periplasm), encoded by WP_037023204.1.
- Cytidine [extracellular space] <=> Cytidine [periplasm]. Cytidine transport via diffusion (extracellular to periplasm), encoded by WP_037023204.1.
- D-Alanine [extracellular space] <=> D-Alanine [periplasm]. D-Alanine transport via diffusion (extracellular to periplasm), encoded by WP_037023204.1.
- 1,5-Diaminopentane [extracellular space] <=> 1,5-Diaminopentane [periplasm]. 1,5-Diaminopentane transport via diffusion (extracellular to periplasm), encoded by WP_037023204.1.
- D Arabinose [extracellular space] <=> D Arabinose [periplasm]. D-arabinose transport via diffusion (extracellular to periplasm), encoded by WP_037023204.1.
- Decanoate (n-C10:0) [extracellular space] <=> Decanoate (n-C10:0) [periplasm]. Decanoate transport via diffusion (extracellular to periplasm), encoded by WP_037023204.1.
- 2-Dehydro-3-deoxy-D-gluconate [extracellular space] <=> 2-Dehydro-3-deoxy-D-gluconate [periplasm]. 2-dehydro-3-deoxy-D-gluconate transport via diffusion (extracellular to periplasm), encoded by WP_037023204.1.
- D-Lactate [extracellular space] <=> D-Lactate [periplasm]. D-lactate transport via diffusion (extracellular to periplasm), encoded by WP_037023204.1.
- Dimethyl sulfoxide [extracellular space] <=> Dimethyl sulfoxide [periplasm]. Dimethyl sulfoxide transport via diffusion (extracellular to periplasm), encoded by WP_037023204.1.
- Dimethyl sulfide [extracellular space] <=> Dimethyl sulfide [periplasm]. Dimethyl sulfide transport via diffusion (extracellular to periplasm), encoded by WP_037023204.1.
- Dopamine [extracellular space] <=> Dopamine [periplasm]. Dopamine transport via diffusion (extracellular to periplasm), encoded by WP_037023204.1.
- Doxorubicin [extracellular space] <=> Doxorubicin [periplasm]. Doxorubicin transport via diffusion (extracellular to periplasm), encoded by WP_037023204.1.
- Ethanesulfonate [extracellular space] <=> Ethanesulfonate [periplasm]. Ethanesulfonate transport via diffusion (extracellular to periplasm), encoded by WP_037022482.1 or WP_037023204.1 or WP_037023347.1 or WP_081950855.1.
- Ethanol [extracellular space] <=> Ethanol [periplasm]. Ethanol transport via diffusion (extracellular to periplasm), encoded by WP_037022482.1 or WP_037023204.1 or WP_037023347.1.
- Formaldehyde [extracellular space] <=> Formaldehyde [periplasm]. Formaldehyde transport via diffusion (extracellular to periplasm), encoded by WP_037023204.1.
- Fe2+ [extracellular space] <=> Fe2+ [periplasm]. Iron (II) transport via diffusion (extracellular to periplasm), encoded by WP_037022482.1 or WP_037023204.1 or WP_037023347.1.
- Fe3+ [extracellular space] <=> Fe3+ [periplasm]. Iron (III) transport via diffusion (extracellular to periplasm), encoded by WP_037022482.1 or WP_037023204.1 or WP_037023347.1.
- Formate [extracellular space] <=> Formate [periplasm]. Formate transport via diffusion (extracellular to periplasm), encoded by WP_037022482.1 or WP_037023204.1 or WP_037023347.1.
- D-Fructuronate [extracellular space] <=> D-Fructuronate [periplasm]. D-fructuronate transport via diffusion (extracellular), encoded by WP_037023204.1.
- Fusidic acid [extracellular space] <=> Fusidic acid [periplasm]. Fusidic acid transport via diffusion (extracellular to periplasm), encoded by WP_037023204.1.
- Sn-Glycero-3-phosphocholine [extracellular space] <=> Sn-Glycero-3-phosphocholine [periplasm]. Glycero-3-phosphocholine transport via diffusion (extracellular to periplasm), encoded by WP_037023204.1.
- Sn-Glycero-3-phosphoethanolamine [extracellular space] <=> Sn-Glycero-3-phosphoethanolamine [periplasm]. Glycero-3-phosphoethanolamine transport via diffusion (extracellular to periplasm), encoded by WP_037023204.1.
- Glycerophosphoglycerol [extracellular space] <=> Glycerophosphoglycerol [periplasm]. Glycerophoglycerol transport via diffusion (extracellular to periplasm), encoded by WP_037023204.1.
- Sn-Glycero-3-phospho-1-inositol [extracellular space] <=> Sn-Glycero-3-phospho-1-inositol [periplasm]. Glycero-3-phospho-1-inositol transport via diffusion (extracellular to periplasm), encoded by WP_037023204.1.
- Glycerophosphoserine [extracellular space] <=> Glycerophosphoserine [periplasm]. Glycerophosphserine transport via diffusion (extracellular to periplasm), encoded by WP_037023204.1.
- Beta D-Galactose [extracellular space] <=> Beta D-Galactose [periplasm]. Beta D-galactose transport via diffusion (extracellular to periplasm), encoded by WP_037023204.1.
- D-Galactose [extracellular space] <=> D-Galactose [periplasm]. D-galactose transport via diffusion (extracellular to periplasm), encoded by WP_037023204.1.
- D-Galacturonate [extracellular space] <=> D-Galacturonate [periplasm]. D-galacturonate transport via diffusion (extracellular to periplasm), encoded by WP_037022482.1 or WP_037023204.1 or WP_037023347.1.
- D-Gluconate [extracellular space] <=> D-Gluconate [periplasm]. D-gluconate transport via diffusion (extracellular to periplasm), encoded by WP_037023204.1.
- D-Glucose [extracellular space] <=> D-Glucose [periplasm]. Glucose transport via diffusion (extracellular to periplasm), encoded by WP_037021944.1 or WP_037023204.1.
- D-Glucuronate [extracellular space] <=> D-Glucuronate [periplasm]. D-glucuronat transport via diffusion (extracellular to periplasm), encoded by WP_037022482.1 or WP_037023204.1 or WP_037023347.1.
- L-Glutamine [extracellular space] <=> L-Glutamine [periplasm]. L-glutamine transport via diffusion (extracellular to periplasm), encoded by WP_037023204.1.
- L-Glutamate [extracellular space] <=> L-Glutamate [periplasm]. L-glutamate transport via diffusion (extracellular to periplasm), encoded by WP_037023204.1.
- Glycerol 2-phosphate [extracellular space] <=> Glycerol 2-phosphate [periplasm]. Glycerol-2-phosphate transport via diffusion (extracellular to periplasm), encoded by WP_037023204.1.
- Glycerol 3-phosphate [extracellular space] <=> Glycerol 3-phosphate [periplasm]. Glycerol-3-phosphate transport via diffusion (extracellular to periplasm), encoded by WP_037023204.1.
- Glycolate [extracellular space] <=> Glycolate [periplasm]. Glycolate transport via diffusion (extracellular to periplasm), encoded by WP_037023204.1.
- Glycerol [extracellular space] <=> Glycerol [periplasm]. Glycerol transport via diffusion (extracellular to periplasm), encoded by WP_037022482.1 or WP_037023204.1 or WP_037023347.1.
- Glycine [extracellular space] <=> Glycine [periplasm]. Glycine transport via diffusion (extracellular to periplasm), encoded by WP_037023204.1.
- Reduced glutathione [extracellular space] <=> Reduced glutathione [periplasm]. Glutathione transport via diffusion (extracellular to periplasm), encoded by WP_037023204.1.
- Hydrogen peroxide [extracellular space] <=> Hydrogen peroxide [periplasm]. Hydrogen peroxide transport via diffusion (external), encoded by WP_037023204.1.
- H2O [extracellular space] <=> H2O [periplasm]. H2O transport via diffusion (extracellular to periplasm), encoded by WP_037022482.1 or WP_037022602.1 or WP_037023204.1 or WP_037023347.1 or WP_037026201.1 (can also be spontaneous).
- Hydrogen sulfide [extracellular space] <=> Hydrogen sulfide [periplasm]. H2s transport via diffusion (extracellular to periplasm), encoded by WP_037023204.1.
- H2 [extracellular space] <=> H2 [periplasm]. Hydrogen transport via diffusion (extracellular to periplasm), encoded by WP_037022482.1 or WP_037023204.1 or WP_037023347.1.
- Hg2+ [extracellular space] <=> Hg2+ [periplasm]. Mercury (Hg+2) transport via diffusion (extracellular to periplasm), encoded by WP_037023204.1.
- L-Histidine [extracellular space] <=> L-Histidine [periplasm]. L-histidine transport via diffusion (extracellular to periplasm), encoded by WP_037023204.1.
- L-Homoserine [extracellular space] <=> L-Homoserine [periplasm]. L-homoserine transport via diffusion (extracellular to periplasm), encoded by WP_037023204.1.
- H+ [extracellular space] <=> H+ [periplasm]. Proton transport via diffusion (extracellular to periplasm), encoded by WP_037022482.1 or WP_037023204.1 or WP_037023347.1.
- Hexanoate (n-C6:0) [extracellular space] <=> Hexanoate (n-C6:0) [periplasm]. Hexanoate transport via diffusion (extracellular to periplasm), encoded by WP_037023204.1.
- Hypoxanthine [extracellular space] <=> Hypoxanthine [periplasm]. Hypoxanthine transport via diffusion (extracellular to periplasm), encoded by WP_037022482.1 or WP_037023204.1 or WP_037023347.1.
- Isocitrate [extracellular space] <=> Isocitrate [periplasm]. Citrate transport via diffusion extracellular to periplasm, encoded by WP_037022286.1.
- L-Isoleucine [extracellular space] <=> L-Isoleucine [periplasm]. L-isoleucine transport via diffusion (extracellular to periplasm), encoded by WP_037022482.1 or WP_037023204.1 or WP_037023347.1.
- Indole [extracellular space] <=> Indole [periplasm]. Indole transport via diffusion (extracellular to periplasm), encoded by WP_037023204.1.
- Myo-Inositol [extracellular space] <=> Myo-Inositol [periplasm]. Inositol transport via diffusion (extracellular to periplasm), encoded by WP_037023204.1.
- Isethionic acid [extracellular space] <=> Isethionic acid [periplasm]. Isethionate transport via diffusion (extracellular to periplasm), encoded by WP_037022482.1 or WP_037023204.1 or WP_037023347.1 or WP_081950855.1.
- Potassium [extracellular space] <=> Potassium [periplasm]. Potassium transport via diffusion (extracellular to periplasm), encoded by WP_037022482.1 or WP_037023204.1 or WP_037023347.1.
- Lactose [extracellular space] <=> Lactose [periplasm]. Lactose transport via diffusion (extracellular to periplasm), encoded by WP_037023204.1.
- L-Leucine [extracellular space] <=> L-Leucine [periplasm]. L-leucine transport via diffusion (extracellular to periplasm), encoded by WP_037022482.1 or WP_037023204.1 or WP_037023347.1.
- L-Lactate [extracellular space] <=> L-Lactate [periplasm]. L-lactate transport via diffusion (extracellular to periplasm), encoded by WP_037023204.1.
- L-Lysine [extracellular space] <=> L-Lysine [periplasm]. L-lysine transport via diffusion (extracellular to periplasm), encoded by WP_037022482.1 or WP_037022753.1 or WP_037023204.1 or WP_037023347.1.
- L-Malate [extracellular space] <=> L-Malate [periplasm]. Malate transport via diffusion (extracellular to periplasm), encoded by WP_037023204.1.
- Melibiose [extracellular space] <=> Melibiose [periplasm]. Melibiose transport via diffusion (extracellular to periplasm), encoded by WP_037023204.1.
- Methanol [extracellular space] <=> Methanol [periplasm]. Methanol transport via diffusion (extracellular to periplasm), encoded by WP_037022482.1 or WP_037023204.1 or WP_037023347.1.
- L-Methionine [extracellular space] <=> L-Methionine [periplasm]. L-methionine transport via diffusion (extracellular to periplasm), encoded by WP_037023204.1.
- Magnesium [extracellular space] <=> Magnesium [periplasm]. Magnesium (Mg+2) transport via diffusion (extracellular to periplasm), encoded by WP_037022482.1 or WP_037023204.1 or WP_037023347.1.
- Minocycline [extracellular space] <=> Minocycline [periplasm]. Minocycline transport via diffusion (extracellular to periplasm), encoded by WP_037023204.1.
- Mn2+ [extracellular space] <=> Mn2+ [periplasm]. Manganese (Mn+2) transport via diffusion (extracellular to periplasm), encoded by WP_037022482.1 or WP_037023204.1 or WP_037023347.1.
- Methanesulfonate [extracellular space] <=> Methanesulfonate [periplasm]. Methanesulfonate transport via diffusion (extracellular to periplasm), encoded by WP_037022482.1 or WP_037023204.1 or WP_037023347.1 or WP_081950855.1.
- Nitrous oxide [extracellular space] <=> Nitrous oxide [periplasm]. Nitrious oxide transport via diffusion (extracellular to periplasm), encoded by WP_037023204.1.
- Sodium [extracellular space] <=> Sodium [periplasm]. Sodium transport via diffusion (extracellular to periplasm), encoded by WP_037022482.1 or WP_037023204.1 or WP_037023347.1.
- Ammonium [extracellular space] <=> Ammonium [periplasm]. Ammonia transport via diffusion (extracellular to periplasm), encoded by WP_037022482.1 or WP_037023204.1 or WP_037023347.1 (can also be spontaneous).
- Nickel [extracellular space] <=> Nickel [periplasm]. Nickel transport via diffusion (extracellular to periplasm), encoded by WP_037022482.1 or WP_037023204.1 or WP_037023347.1.
- NMN [extracellular space] <=> NMN [periplasm]. NMN transport via diffusion (extracellular to periplasm), encoded by WP_037023204.1.
- Nitrite [extracellular space] <=> Nitrite [periplasm]. Nitrite transport via diffusion (extracellular to periplasm), encoded by WP_037022482.1 or WP_037023204.1 or WP_037023347.1.
- Nitrate [extracellular space] <=> Nitrate [periplasm]. Nitrate transport via diffusion (extracellular to periplasm), encoded by WP_037022482.1 or WP_037023204.1 or WP_037023347.1.
- Nitric oxide [extracellular space] <=> Nitric oxide [periplasm]. Nitric oxide transport via diffusion (extracellular to periplasm), encoded by WP_037023204.1.
- O2 [extracellular space] <=> O2 [periplasm]. Oxygen transport via diffusion (extracellular to periplasm), encoded by WP_037023204.1.
- Octanoate (n-C8:0) [extracellular space] <=> Octanoate (n-C8:0) [periplasm]. Octanoate transport via diffusion (extracellular to periplasm), encoded by WP_037023204.1.
- Ornithine [extracellular space] <=> Ornithine [periplasm]. Ornithine transport via diffusion (extracellular to periplasm), encoded by WP_037023204.1.
- Phenylacetaldehyde [extracellular space] <=> Phenylacetaldehyde [periplasm]. Phenethylacetaldehyde transport via diffusion (extracellular to periplasm), encoded by WP_037023204.1.
- L-Phenylalanine [extracellular space] <=> L-Phenylalanine [periplasm]. L-phenylalanine transport via diffusion (extracellular to periplasm), encoded by WP_037023204.1.
- Phosphate [extracellular space] <=> Phosphate [periplasm]. Phosphate transport via diffusion (extracellular to periplasm), encoded by WP_037022482.1 or WP_037023204.1 or WP_037023347.1.
- (R)-Pantothenate [extracellular space] <=> (R)-Pantothenate [periplasm]. Pantothenate transport via diffusion (extracellular to periplasm), encoded by WP_037023204.1.
- Propionate (n-C3:0) [extracellular space] <=> Propionate (n-C3:0) [periplasm]. Propionate transport via diffusion, encoded by WP_037022482.1 or WP_037023204.1 or WP_037023347.1.
- Phenylpropanoate [extracellular space] <=> Phenylpropanoate [periplasm]. 3-phenylpropionate transport via diffusion (extracellular to periplasm), encoded by WP_037023204.1.
- L-Prolinylglycine [extracellular space] <=> L-Prolinylglycine [periplasm]. L-Prolinylglycine transport via diffusion (extracellular to periplasm), encoded by WP_037023204.1.
- L-Proline [extracellular space] <=> L-Proline [periplasm]. L-proline transport via diffusion (extracellular to periplasm), encoded by WP_037023204.1 or WP_037023242.1.
- Putrescine [extracellular space] <=> Putrescine [periplasm]. Putrescine transport via diffusion (extracellular to periplasm), encoded by WP_037023204.1.
- Pyruvate [extracellular space] <=> Pyruvate [periplasm]. Pyruvate transport via diffusion (extracellular to periplasm), encoded by WP_037022482.1 or WP_037023204.1 or WP_037023347.1.
- Quinate [extracellular space] <=> Quinate [periplasm]. Quinate transport via diffusion (extracellular to periplasm), encoded by WP_037023204.1.
- L-Serine [extracellular space] <=> L-Serine [periplasm]. L-serine transport via diffusion (extracellular to periplasm), encoded by WP_037023204.1.
- Sulfite [extracellular space] <=> Sulfite [periplasm]. Sulfite transport via diffusion (extracellular to periplasm), encoded by WP_037022482.1 or WP_037023204.1 or WP_037023347.1.
- Sulfate [extracellular space] <=> Sulfate [periplasm]. Sulfate transport via diffusion (extracellular to periplasm), encoded by WP_037022482.1 or WP_037023204.1 or WP_037023347.1.
- Spermidine [extracellular space] <=> Spermidine [periplasm]. Spermidine transport via diffusion (extracellular to periplasm), encoded by WP_037023204.1.
- Succinate [extracellular space] <=> Succinate [periplasm]. Succinate transport via diffusion (extracellular to periplasm), encoded by WP_037023204.1.
- Sucrose [extracellular space] <=> Sucrose [periplasm]. Sucrose transport transport via diffusion (extracellular to periplasm), encoded by WP_037023204.1.
- Sucrose [periplasm] => Sucrose [cytosol]. Sucrose transport via permease, no gene assigned.
- Sulfoacetate [extracellular space] <=> Sulfoacetate [periplasm]. Sulfoaceate transport via diffusion (extracellular to periplasm), encoded by WP_037022482.1 or WP_037023204.1 or WP_037023347.1.
- D-tartrate [extracellular space] <=> D-tartrate [periplasm]. D-tartrate transport via diffusion (extracellular to periplasm), encoded by WP_037023204.1.
- Taurine [extracellular space] <=> Taurine [periplasm]. Taurine transport via diffusion (extracellular to periplasm), encoded by WP_037022482.1 or WP_037023204.1 or WP_037023347.1 or WP_081950855.1.
- Thiocyanate [extracellular space] <=> Thiocyanate [periplasm]. Thiocyanate transport via diffusion (extracellular to periplasm), encoded by WP_037023204.1.
- Thymidine [extracellular space] <=> Thymidine [periplasm]. Thymidine transport via diffusion (extracellular to periplasm), encoded by WP_037023204.1.
- L-Threonine [extracellular space] <=> L-Threonine [periplasm]. L-threonine transport via diffusion (extracellular to periplasm), encoded by WP_037023204.1.
- Trimethylamine N-oxide [extracellular space] <=> Trimethylamine N-oxide [periplasm]. Trimethylamine N-oxide transport via diffusion (extracellular to periplasm), encoded by WP_037023204.1.
- Trimethylamine [extracellular space] <=> Trimethylamine [periplasm]. Trimethylamine transport via diffusion (extracellular to periplasm), encoded by WP_037023204.1.
- Trehalose [extracellular space] <=> Trehalose [periplasm]. Trehalose transport via diffusion (extracellular to periplasm), encoded by WP_037023204.1.
- L-Tryptophan [extracellular space] <=> L-Tryptophan [periplasm]. L-tryptophan transport via diffusion (extracellular to periplasm), encoded by WP_037023204.1.
- Thiosulfate [extracellular space] <=> Thiosulfate [periplasm]. Thiosulfate transport via diffusion (extracellular to periplasm), encoded by WP_037022482.1 or WP_037023204.1 or WP_037023347.1.
- Tetracycline [extracellular space] <=> Tetracycline [periplasm]. Tetracycline transport via diffusion (extracellular to periplasm), encoded by WP_037023204.1.
- L-Tyrosine [extracellular space] <=> L-Tyrosine [periplasm]. L-tyrosine transport via diffusion (extracellular to periplasm), encoded by WP_037023204.1 or WP_037023242.1.
- Urea [extracellular space] <=> Urea [periplasm]. Urea transport via diffusion (extracellular to periplasm), encoded by WP_037023204.1 or WP_081950817.1.
- L-Valine [extracellular space] <=> L-Valine [periplasm]. L-valine transport via diffusion (extracellular to periplasm), encoded by WP_037022482.1 or WP_037023204.1 or WP_037023347.1.
- Xanthine [extracellular space] <=> Xanthine [periplasm]. Xanthine transport via diffusion (extracellular to periplasm), encoded by WP_037023204.1.
- Xanthosine [extracellular space] <=> Xanthosine [periplasm]. Xanthosine transport via diffusion (extracellular to periplasm), encoded by WP_037023204.1.
- D-Xylose [extracellular space] <=> D-Xylose [periplasm]. D-xylose transport via diffusion (extracellular to periplasm), encoded by WP_037023204.1.
- Zinc [extracellular space] <=> Zinc [periplasm]. Zinc (Zn+2) transport via diffusion (extracellular to periplasm), encoded by WP_037022482.1 or WP_037023204.1 or WP_037023347.1.

Genes: WP_037023204.1, WP_037022286.1, WP_037022482.1, WP_037023347.1, WP_037022753.1, WP_081950855.1, WP_037021944.1, WP_037022602.1, WP_037026201.1, WP_037023242.1, WP_081950817.1